Organism: Chelatococcus caeni. Proteins placed by automatic annotation (unreviewed entries).

Member: gamma-glutamyltransferase (EC 2.3.2.2); glutathione gamma-glutamate hydrolase (EC 3.4.19.13). Genes: GGR16_004211 (A0A840C0Y2)
  an N-terminal (5-L-glutamyl)-[peptide] + an alpha-amino acid = 5-L-glutamyl amino acid + an N-terminal L-alpha-aminoacyl-[peptide] [RHEA:23904]
  glutathione + H2O = L-cysteinylglycine + L-glutamate [RHEA:28807]
  an S-substituted glutathione + H2O = an S-substituted L-cysteinylglycine + L-glutamate [RHEA:59468]

Pathway: glutathione metabolism (sulfur metabolism) in Chelatococcus caeni.
